A KEGG organism pathway
Organism: Yoonia algicola (Prokaryotes > Bacteria > Alphaproteobacteria > Yoonia)
Derived from the reference map by orthology, which does not show that the pathway is active here.
Only part of this genome's gene assignments is listed here.

## Reactions
  sn-Glycerol 3-phosphate <=> Glycerone phosphate. sn-Glycerol 3-phosphate + FAD <=> Glycerone phosphate + FADH2 (R00848, EC 1.1.5.3). Catalysed by glycerol-3-phosphate dehydrogenase: glpD (AABB28_02735), glpD (AABB28_03990).
  sn-Glycerol 3-phosphate => 1-Acyl-sn-glycerol 3-phosphate. Acyl phosphate + sn-Glycerol 3-phosphate <=> 1-Acyl-sn-glycerol 3-phosphate + Orthophosphate (R12241, EC 2.3.1.275). Catalysed by acyl phosphate:glycerol-3-phosphate acyltransferase: plsY (AABB28_11770).
  CDP-diacylglycerol => Phosphatidylglycerophosphate. CDP-diacylglycerol + sn-Glycerol 3-phosphate <=> CMP + Phosphatidylglycerophosphate (R01801, EC 2.7.8.5). Catalysed by CDP-diacylglycerol---glycerol-3-phosphate 3-phosphatidyltransferase: pgsA (AABB28_12515).

Name of this pathway: Glycerophospholipid metabolism - Yoonia algicola
KEGG pathway yag00564
Class: Metabolism > Lipid metabolism
